One subsystem of AGORA2 Paenibacillus tuaregi DSM 102801, a genome-scale metabolic model of Paenibacillus tuaregi DSM 102801, version 2.01: 27 reactions and 42 genes.
Reactions are grouped by the subsystem they have in other AGORA2 strains.

1. Methyltransferase, EC 2.1.1.-
   5 Methyltetrahydropteroyltri L glutamate + S-Adenosyl-L-homocysteine + H+ <-> S-Adenosyl-L-methionine + Tetrahydropteroyltri L glutamate  (cytoplasm)
   Genes: BN6628_RS15875
   MetaNetX MNXR29256

2. Adenosylhomocysteinase, EC 3.3.1.1
   S-Adenosyl-L-homocysteine + H2O <-> Adenosine + L-homocysteine  (cytoplasm)
   Genes: BN6628_RS08155
   MetaNetX MNXR578

3. O-Acetyl-L-homoserine acetate-lyase, EC 2.5.1.49
   O-Acetyl-L-homoserine + Reduced thioredoxin + thiosulfate(2-) <-> Acetate + H+ + L-homocysteine + Sulfite + Oxidized thioredoxin  (cytoplasm)
   Genes: BN6628_RS20810
   MetaNetX MNXR93985

4. cysteine synthase (Thiosulfate), EC 2.5.1.47
   O-Acetyl-L-serine + Reduced thioredoxin + thiosulfate(2-) <-> Acetate + L-cysteine + H+ + Sulfite + Oxidized thioredoxin  (cytoplasm)
   Genes: BN6628_RS25365 or BN6628_RS05125 or BN6628_RS03455
   MetaNetX MNXR82091

5. Cysteine Transaminase, EC 2.6.1.1, 2.6.1.3
   2-Oxoglutarate + L-cysteine <-> L-glutamate + 3-mercaptopyruvate  (cytoplasm)
   Genes: BN6628_RS02480 or BN6628_RS12160 or BN6628_RS06255 or BN6628_RS19880 or BN6628_RS12185 or BN6628_RS19870 or BN6628_RS03225 or BN6628_RS13295 or BN6628_RS13305 or BN6628_RS18200 or BN6628_RS24790
   KEGG R00896; MetaNetX MNXR96990

6. 2-keto-4-methylthiobutyrate transamination, EC 2.6.1.5, 2.6.1.57
   2-keto-4-methylthiobutyrate + L-glutamate -> 2-Oxoglutarate + L-methionine  (cytoplasm)
   Genes: BN6628_RS10730
   KEGG R07396; MetaNetX MNXR95923

7. Methionine Adenosyltransferase, EC 2.5.1.6
   ATP + H2O + L-methionine -> S-Adenosyl-L-methionine + phosphate + Diphosphate  (cytoplasm)
   Genes: BN6628_RS22105
   Rhea 21083; KEGG R00177; MetaNetX MNXR101407

8. L-methionine-S-oxide reductase, reversible, EC 1.8.4.13, 1.8.4.14
   L-Methionine Sulfoxide + Reduced thioredoxin <-> H2O + L-methionine + Oxidized thioredoxin  (cytoplasm)
   Genes: BN6628_RS01680 or BN6628_RS09610 or BN6628_RS03265
   MetaNetX MNXR83306

9. 5-MethyltetrahydrofolateL-homocysteine S-methyltransferase, EC 2.1.1.13
   5-Methyltetrahydrofolate + L-homocysteine <-> H+ + L-methionine + 5,6,7,8-Tetrahydrofolate  (cytoplasm)
   Genes: BN6628_RS11295
   MetaNetX MNXR3495

10. O-Acetyl-L-homoserine succinate-lyase (adding cysteine), EC 2.5.1.48
   O-Acetyl-L-homoserine + L-cysteine -> Acetate + L-cystathionine + H+  (cytoplasm)
   Genes: BN6628_RS19440 or BN6628_RS03110
   MetaNetX MNXR79604

11. cystathionine b-lyase, EC 4.4.1.8
   L-cystathionine + H2O -> L-homocysteine + Ammonium + Pyruvate  (cytoplasm)
   Genes: BN6628_RS19435
   MetaNetX MNXR93712

12. 5 methyltetrahydropteroyltriglutamate homocysteine S methyltransferase, EC 2.1.1.14
   5 Methyltetrahydropteroyltri L glutamate + L-homocysteine -> L-methionine + Tetrahydropteroyltri L glutamate  (cytoplasm)
   Genes: BN6628_RS15875
   MetaNetX MNXR7613

13. O-succinylhomoserine lyase (L-cysteine), EC 2.5.1.48
   L-cysteine + O-Succinyl-L-homoserine -> L-cystathionine + H+ + Succinate  (cytoplasm)
   Genes: BN6628_RS20810 or BN6628_RS03110 or BN6628_RS19440

14. S-adenosylhomocysteine nucleosidase reversible, EC 3.2.2.9
   S-Adenosyl-L-homocysteine + H2O <-> Adenine + S-Ribosyl-L-homocysteine  (cytoplasm)
   Genes: BN6628_RS09220
   MetaNetX MNXR579

15. 2-Hydroxy-3-keto-5-methylthiopentenyl-1-phosphate isomerase, EC 5.3.2.5
   2-Hydroxy-3-keto-5-methylthiopentenyl-1-phosphate -> 2,3-diketo-5-methylthio-1-phosphopentane  (cytoplasm)
   Genes: BN6628_RS10710
   MetaNetX MNXR20759

16. Acireductone Synthase (Homo Sapiens)
   2,3-diketo-5-methylthio-1-phosphopentane + H2O -> 1,2-Dihydroxy-5-(Methylthio)Pent-1-En-3-One + H+ + phosphate  (cytoplasm)
   Genes: BN6628_RS10705
   MetaNetX MNXR71471

17. Acireductone Dixoygenase 1 (Homo Sapiens)
   1,2-Dihydroxy-5-(Methylthio)Pent-1-En-3-One + O2 -> 2-keto-4-methylthiobutyrate + Formate + H+  (cytoplasm)
   Genes: BN6628_RS11290
   MetaNetX MNXR81721

18. homoserine O-trans-acetylase, EC 2.3.1.31
   Acetyl-CoA + L-homoserine <-> O-Acetyl-L-homoserine + CoA  (cytoplasm)
   Genes: BN6628_RS24540
   MetaNetX MNXR3046

19. O-acetylhomoserine (thiol)-lyase, EC 2.5.1.49
   O-Acetyl-L-homoserine + Hydrogen sulfide -> Acetate + H+ + L-homocysteine  (cytoplasm)
   Genes: BN6628_RS20810
   MetaNetX MNXR30666

20. homoserine O-succinyltransferase, EC 2.3.1.46
   L-homoserine + Succinyl-CoA -> CoA + O-Succinyl-L-homoserine  (cytoplasm)
   Genes: BN6628_RS19445
   MetaNetX MNXR3051

21. O-succinylhomoserine lyase (H2S), irreversible, EC 4.2.99.9
   Hydrogen sulfide + O-Succinyl-L-homoserine -> H+ + L-homocysteine + Succinate  (cytoplasm)
   Genes: BN6628_RS20810 or BN6628_RS19440 or BN6628_RS03110
   MetaNetX MNXR32404

22. O-succinylhomoserine lyase (elimination)
   H2O + O-Succinyl-L-homoserine -> 2-Oxobutanoate + H+ + Ammonium + Succinate  (cytoplasm)
   Genes: BN6628_RS03110 or BN6628_RS19440

23. L-methionine-R-sulfoxide reductase, EC 1.8.4.14
   L-methionine-R-sulfoxide + Reduced thioredoxin -> H2O + L-methionine + Oxidized thioredoxin  (cytoplasm)
   Genes: BN6628_RS03265

24. RE3009C
   Phosphoadenosine phosphosulfate + Reduced thioredoxin -> 2 H+ + adenosine 3,5-bismonophosphate(4-) + Sulfite + Oxidized thioredoxin  (cytoplasm)
   Genes: BN6628_RS21375 or BN6628_RS13565 or BN6628_RS19990 or BN6628_RS01150
   MetaNetX MNXR83571

25. Serine acetyltransferase (EC 2.3.1.30)
   Acetyl-CoA + L-serine -> O-Acetyl-L-serine + CoA  (cytoplasm)
   Genes: BN6628_RS21660
   MetaNetX MNXR4808

26. cysteine synthase, EC 2.5.1.47
   O-Acetyl-L-serine + Hydrogen sulfide -> Acetate + L-cysteine + H+  (cytoplasm)
   Genes: BN6628_RS25365 or BN6628_RS03455 or BN6628_RS05125
   MetaNetX MNXR30965

27. L-Serine Ammonia-Lyase Ec:4.3.1.17
   L-serine -> Ammonium + Pyruvate  (cytoplasm)
   Genes: ((BN6628_RS15690 or BN6628_RS20300) and (BN6628_RS15695 or BN6628_RS20305)) or BN6628_RS03715
   MetaNetX MNXR84190

Genes: BN6628_RS15875, BN6628_RS08155, BN6628_RS09220, BN6628_RS20810, BN6628_RS25365, BN6628_RS03455, BN6628_RS05125, BN6628_RS02480, BN6628_RS12160, BN6628_RS06255, BN6628_RS19880, BN6628_RS12185, BN6628_RS19870, BN6628_RS03225, BN6628_RS13295, BN6628_RS13305, BN6628_RS18200, BN6628_RS24790, BN6628_RS19435, BN6628_RS11290, BN6628_RS10705, BN6628_RS10710, BN6628_RS24540, BN6628_RS19445, BN6628_RS22105, BN6628_RS19440, BN6628_RS03110, BN6628_RS01680, BN6628_RS09610, BN6628_RS03265, BN6628_RS11295, BN6628_RS21375, BN6628_RS13565, BN6628_RS19990, BN6628_RS01150, BN6628_RS21660, BN6628_RS10730, BN6628_RS15690, BN6628_RS20300, BN6628_RS15695, BN6628_RS20305, BN6628_RS03715

Subsystem: Methionine and cysteine metabolism